A KEGG organism pathway
Organism: Chloracidobacterium thermophilum (Prokaryotes > Bacteria > Acidobacteriota > Chloracidobacterium)
Genes are placed on KEGG's reference pathway by orthology. The organism may not use every step.

Reactions:
  Benzoyl phosphate => Benzoate. Benzoyl phosphate + H2O <=> Benzoate + Orthophosphate (R01421, EC 3.6.1.7). Catalysed by acylphosphatase: Cabther_B0184.
  Phenol => 4-Hydroxybenzoate. 4-Hydroxybenzoate <=> Phenol + CO2 (R01238, EC 4.1.1.61). Catalysed by flavin prenyltransferase: Cabther_A1714.

This pathway is Aminobenzoate degradation - Chloracidobacterium thermophilum.
KEGG pathway ctm00627
Class: Metabolism > Xenobiotics biodegradation and metabolism
